A KEGG organism pathway
Organism: Woeseia oceani (Prokaryotes > Bacteria > other Gammaproteobacteria > Woeseia)
Genes are placed on KEGG's reference pathway by orthology. The organism may not use every step.

Reactions:
* Nitrite => Nitric oxide. Nitric oxide + H2O + Ferricytochrome c <=> Nitrite + Ferrocytochrome c + H+ (R00783, EC 1.7.2.1). Catalysed by nitrite reductase (NO-forming) / hydroxylamine reductase: BA177_05470.
* Nitrite => Nitric oxide. Nitric oxide + H2O + Oxidized azurin <=> Nitrite + Reduced azurin + H+ (R00785, EC 1.7.2.1). Catalysed by nitrite reductase (NO-forming) / hydroxylamine reductase: BA177_05470.
* Nitric oxide => Nitrous oxide. 2 Nitric oxide + 2 Ferrocytochrome c + 2 H+ <=> Nitrous oxide + 2 Ferricytochrome c + H2O (R00294, EC 1.7.2.5). Catalysed by nitric oxide reductase subunit B: BA177_17500, BA177_16390.
* Ammonia => L-Glutamine. ATP + L-Glutamate + Ammonia <=> ADP + Orthophosphate + L-Glutamine (R00253, EC 6.3.1.2). Catalysed by glutamine synthetase: BA177_04640, BA177_18195, BA177_05630, BA177_05660, BA177_01670, BA177_07180.
* L-Glutamate <=> Ammonia. L-Glutamate + NAD+ + H2O <=> 2-Oxoglutarate + Ammonia + NADH + H+ (R00243, EC 1.4.1.2). Catalysed by glutamate dehydrogenase: BA177_05835.
* L-Glutamate <=> Ammonia. L-Glutamate + NADP+ + H2O <=> 2-Oxoglutarate + Ammonia + NADPH + H+ (R00248, EC 1.4.1.13). Catalysed by glutamate synthase (NADPH) large chain: BA177_00630; glutamate synthase (NADPH) small chain: BA177_00635.
* L-Glutamine => L-Glutamate. 2 L-Glutamate + NADP+ <=> L-Glutamine + 2-Oxoglutarate + NADPH + H+ (R00114, EC 1.4.1.13). Catalysed by glutamate synthase (NADPH) large chain: BA177_00630; glutamate synthase (NADPH) small chain: BA177_00635.
* CO2 => HCO3-. HCO3- + H+ <=> CO2 + H2O (R10092, EC 4.2.1.1). Catalysed by carbonic anhydrase: BA177_02920.
* Hydroxylamine => Ammonia. Ammonia + NAD+ + H2O <=> Hydroxylamine + NADH + H+ (R00143, EC 1.7.99.1). Catalysed by nitrite reductase (NO-forming) / hydroxylamine reductase: BA177_05470.
* 2-Nitropropane => Nitrite. Ethylnitronate + Oxygen + Reduced FMN <=> Acetaldehyde + Nitrite + FMN + H2O (R00025, EC 1.13.12.16). Catalysed by nitronate monooxygenase: BA177_09095.
* Nitrile => Ammonia. Nitrile + 2 H2O <=> Carboxylate + Ammonia (R00540, EC 3.5.5.1). Catalysed by nitrilase: BA177_05800.

The pathway described above: Nitrogen metabolism - Woeseia oceani
KEGG pathway woc00910
Class: Metabolism > Energy metabolism
